AMP biosynthesis via de novo pathway in Uria aalge

Class: Purine metabolism. Proteins placed by automatic annotation (unreviewed entries).

Sub-pathway: AMP from IMP
Step 1 of 2: adenylosuccinate synthase (EC 6.3.4.4). Genes: Adss (URIAAL_R04542, A0A7L3U519), Adssl1a (URIAAL_R01199, A0A7L3ULP5)
  IMP + L-aspartate + GTP = N(6)-(1,2-dicarboxyethyl)-AMP + GDP + phosphate + 2 H(+) [RHEA:15753]
Step 2 of 2: adenylosuccinate lyase (EC 4.3.2.2). Genes: Adsl (URIAAL_R07564, A0A7L3TYV8)
  (2S)-2-[5-amino-1-(5-phospho-beta-D-ribosyl)imidazole-4-carboxamido]succinate = 5-amino-1-(5-phospho-beta-D-ribosyl)imidazole-4-carboxamide + fumarate [RHEA:23920]
  N(6)-(1,2-dicarboxyethyl)-AMP = fumarate + AMP [RHEA:16853]
